Organism: Olea europaea
Source: MapMan bin assignment (PLAZA 5.0)

Genes assigned to this bin (2):
- Oeu007408.1
- Oeu033874.1

MapMan bin: Vesicle trafficking > exocytic trafficking > Exocyst complex > component SEC8
Identifier: 22.5.1.5
Parent bin: Vesicle trafficking > exocytic trafficking > Exocyst complex
